# D-Amino acid metabolism - Drosophila grimshawi
KEGG pathway dgr00470
Organism: Drosophila grimshawi (Eukaryotes > Animals > Insects > Diptera)
Genes are placed on KEGG's reference pathway by orthology. The organism may not use every step.
Class: Metabolism > Metabolism of other amino acids

Reactions
- cis-4-Hydroxy-D-proline => 1-Pyrroline-4-hydroxy-2-carboxylate. cis-4-Hydroxy-D-proline + Oxygen <=> 1-Pyrroline-4-hydroxy-2-carboxylate + Hydrogen peroxide (R04221, EC 1.4.3.3). Catalysed by D-amino-acid oxidase: Daao2 (6566884).
- D-Ornithine => 5-Amino-2-oxopentanoic acid. D-Ornithine + H2O + Oxygen <=> 5-Amino-2-oxopentanoic acid + Ammonia + Hydrogen peroxide (R02457, EC 1.4.3.3). Catalysed by D-amino-acid oxidase: Daao2.
- D-Arginine => 5-Guanidino-2-oxopentanoate. D-Arginine + H2O + Oxygen <=> 5-Guanidino-2-oxopentanoate + Ammonia + Hydrogen peroxide (R02923, EC 1.4.3.3). Catalysed by D-amino-acid oxidase: Daao2.
- D-Aspartate => Oxaloacetate. D-Aspartate + H2O + Oxygen <=> Oxaloacetate + Ammonia + Hydrogen peroxide (R00359, EC 1.4.3.1). Catalysed by D-aspartate oxidase: Daao1 (6570552).
- D-Glutamine => D-Glutamate. D-Glutamine + H2O <=> D-Glutamate + Ammonia (R01579, EC 3.5.1.2). Catalysed by glutaminase: GLS (6560775).
- D-Proline => 1-Pyrroline-2-carboxylate. D-Proline + Oxygen <=> 1-Pyrroline-2-carboxylate + Hydrogen peroxide (R02894, EC 1.4.3.3). Catalysed by D-amino-acid oxidase: Daao2.
